L-arabinose degradation via L-ribulose in Geodermatophilus obscurus

Class: Carbohydrate degradation. Proteins placed by automatic annotation (unreviewed entries).

Sub-pathway: D-xylulose 5-phosphate from L-arabinose (bacterial route)
Step 1 of 3: L-arabinose isomerase (EC 5.3.1.4). Genes: araA (SAMN05660359_00304, A0A1I5CGK1)
  beta-L-arabinopyranose = L-ribulose [RHEA:14821]
